Phospholipid metabolism in Microbacterium lacticum

Class: Lipid metabolism. Proteins placed by automatic annotation (unreviewed entries).

Other members. Genes: FHX68_0024 (A0A4Y3UKE4)
